Organism: Ananas comosus
Source: MapMan bin assignment (PLAZA 5.0)

Genes assigned to this bin (1):
- LOC109723207 (protein TPLATE)

MapMan bin: Vesicle trafficking > post-Golgi trafficking > clathrin coated vesicle (CCV) machinery > TPLATE cargo co-adaptor complex > component TPLATE
Identifier: 22.3.1.7.1
Parent bin: Vesicle trafficking > post-Golgi trafficking > clathrin coated vesicle (CCV) machinery > TPLATE cargo co-adaptor complex
